Membrane Lipid Metabolism in Amphibacillus jilinensis Y1
Subsystem of EMBL GEMs Amphibacillus jilinensis Y1, a genome-scale metabolic model of Amphibacillus jilinensis Y1. It holds 32 reactions and 11 genes.
The model file names no subsystems; reactions are grouped by the subsystem or pathway that their identifiers have in BiGG, VMH, KEGG or MetaCyc, so a group may be only a fragment of its pathway.

- Butanoyl-CoA + FAD <-> Crotonoyl-CoA + FADH2 in the cytosol. Acyl-CoA dehydrogenase (butanoyl-CoA) (EC 1.3.99.3), no gene assigned.
- (S)-3-Hydroxybutanoyl-CoA <-> Crotonoyl-CoA + H2O in the cytosol. 3-hydroxyacyl-CoA dehydratase (3-hydroxybutanoyl-CoA) (EC 4.2.1.55), no gene assigned.
- FAD + Tetradecanoyl-CoA (n-C14:0CoA) <-> FADH2 + Trans-Tetradec-2-enoyl-CoA in the cytosol. Acyl-CoA dehydrogenase (tetradecanoyl-CoA) (EC 1.3.99.3), no gene assigned.
- Tetradecenoyl-CoA (n-C14:1CoA) <-> Trans-Tetradec-2-enoyl-CoA in the cytosol. 3-cis-2-trans-enoyl-CoA isomerase (EC 5.3.3.8), encoded by WP_083855813.1.
- (S)-3-Hydroxytetradecanoyl-CoA <-> H2O + Trans-Tetradec-2-enoyl-CoA in the cytosol. 3-hydroxyacyl-CoA dehydratase (3-hydroxytetradecanoyl-CoA) (EC 4.2.1.74), no gene assigned.
- Hexadecenoyl-CoA (n-C16:1CoA) <-> Trans-Hexadec-2-enoyl-CoA in the cytosol. 3-cis-2-trans-enoyl-CoA isomerase (EC 5.3.3.8), encoded by WP_083855813.1.
- (S)-3-Hydroxyhexadecanoyl-CoA <-> H2O + Trans-Hexadec-2-enoyl-CoA in the cytosol. 3-hydroxyacyl-CoA dehydratase (3-hydroxyhexadecanoyl-CoA) (EC 4.2.1.74), no gene assigned.
- Octadecenoyl-CoA (n-C18:1CoA) <-> Trans-Octadec-2-enoyl-CoA in the cytosol. 3-cis-2-trans-enoyl-CoA isomerase (EC 5.3.3.8), encoded by WP_083855813.1.
- (S)-3-Hydroxyoctadecanoyl-CoA <-> H2O + Trans-Octadec-2-enoyl-CoA in the cytosol. 3-hydroxyacyl-CoA dehydratase (3-hydroxyoctadecanoyl-CoA) (EC 4.2.1.134), no gene assigned.
- (S)-3-Hydroxybutanoyl-CoA + NAD+ -> Acetoacetyl-CoA + H+ + NADH in the cytosol. 3-hydroxyacyl-CoA dehydrogenase (acetoacetyl-CoA) (EC 1.1.1.35), encoded by WP_083855813.1.
- 2 Acetyl-CoA <-> Acetoacetyl-CoA + CoA in the cytosol. Acetyl-CoA C-acetyltransferase (EC 2.3.1.9), no gene assigned.
- (S)-3-Hydroxytetradecanoyl-CoA + NAD+ -> 3-Oxotetradecanoyl-CoA + H+ + NADH in the cytosol. 3-hydroxyacyl-CoA dehydrogenase (3-oxotetradecanoyl-CoA) (EC 1.1.1.35), encoded by WP_083855813.1.
- Acetyl-CoA + Dodecanoyl-CoA (n-C12:0CoA) <-> 3-Oxotetradecanoyl-CoA + CoA in the cytosol. Acetyl-CoA C-acyltransferase (dodecanoyl-CoA) (r) (EC 2.3.1.9), no gene assigned.
- (S)-3-Hydroxyhexadecanoyl-CoA + NAD+ -> 3-Oxohexadecanoyl-CoA + H+ + NADH in the cytosol. 3-hydroxyacyl-CoA dehydrogenase (3-oxohexadecanoyl-CoA) (EC 1.1.1.35), encoded by WP_083855813.1.
- Acetyl-CoA + Tetradecanoyl-CoA (n-C14:0CoA) <-> 3-Oxohexadecanoyl-CoA + CoA in the cytosol. Acetyl-CoA C-acyltransferase (tetradecanoyl-CoA) (r) (EC 2.3.1.9), no gene assigned.
- (S)-3-Hydroxyoctadecanoyl-CoA + NAD+ -> 3-Oxooctadecanoyl-CoA + H+ + NADH in the cytosol. 3-hydroxyacyl-CoA dehydrogenase (3-oxooctadecanoyl-CoA) (EC 1.1.1.35), encoded by WP_083855813.1.
- 3-Oxooctadecanoyl-CoA + CoA <-> Acetyl-CoA + Palmitoyl-CoA (n-C16:0CoA) in the cytosol. Acetyl-CoA acyltransferase (hexadecanoyl-CoA), (r), no gene assigned.
- Acetyl-CoA + ATP + Bicarbonate -> ADP + H+ + Malonyl-CoA + Phosphate in the cytosol. Acetyl-CoA carboxylase (EC 6.4.1.2), encoded by WP_017472181.1 and WP_017472281.1 and WP_017472282.1 and WP_017473393.1 and WP_017473394.1.
- Acyl carrier protein + Malonyl-CoA <-> CoA + Malonyl-[acyl-carrier protein] in the cytosol. Malonyl-CoA-ACP transacylase (EC 2.3.1.86), no gene assigned.
- Acetyl-ACP + H+ + Malonyl-[acyl-carrier protein] -> Acyl carrier protein + Acetoacetyl-ACP + CO2 in the cytosol. Beta-ketoacyl-ACP synthase (EC 2.3.1.86), encoded by WP_017470561.1 and WP_017470562.1.
- Acyl carrier protein + Acetyl-CoA <-> Acetyl-ACP + CoA in the cytosol. Acetyl-CoA ACP transacylase (EC 2.3.1.86), encoded by WP_017470562.1.
- Acetyl-CoA + H+ + Malonyl-[acyl-carrier protein] -> Acetoacetyl-ACP + CO2 + CoA in the cytosol. Beta-ketoacyl-ACP synthase (2) (EC 2.3.1.180), encoded by WP_017470561.1 and WP_017470562.1.
- Dodecanoyl-ACP (n-C12:0ACP) + 2 H+ + Malonyl-[acyl-carrier protein] + NADPH -> (R)-3-Hydroxytetradecanoyl-[acyl-carrier protein] + Acyl carrier protein + CO2 + NADP+ in the cytosol. 3-hydroxy-myristoyl-ACP synthesis, encoded by (WP_017470513.1 and WP_017470561.1 and WP_017470562.1) or (WP_017470561.1 and WP_017470562.1 and WP_017470853.1) or (WP_017470561.1 and WP_017470562.1 and WP_026065186.1).
- H+ + Malonyl-[acyl-carrier protein] -> Acetyl-ACP + CO2 in the cytosol. Malonyl-ACP decarboxylase (EC 4.1.1.87), encoded by WP_017470561.1.
- 3-Oxohexanoyl-CoA + H+ + NADH <-> (S)-3-Hydroxyhexanoyl-CoA + NAD+ in the cytosol. 3-hydroxyacyl-CoA dehydrogenase (3-oxohexanoyl-CoA) (EC 1.1.1.35), no gene assigned.
- (S)-3-Hydroxyhexanoyl-CoA + NAD+ -> 3-Oxohexanoyl-CoA + H+ + NADH in the cytosol. 3-hydroxyacyl-CoA dehydrogenase (3-oxohexanoyl-CoA) (EC 1.1.1.35), encoded by WP_083855813.1.
- 3-Oxooctanoyl-CoA + H+ + NADH <-> (S)-3-Hydroxyoctanoyl-CoA + NAD+ in the cytosol. 3-hydroxyacyl-CoA dehydrogenase (3-oxooctanoyl-CoA) (EC 1.1.1.35), no gene assigned.
- (S)-3-Hydroxyoctanoyl-CoA + NAD+ -> 3-Oxooctanoyl-CoA + H+ + NADH in the cytosol. 3-hydroxyacyl-CoA dehydrogenase (3-oxooctanoyl-CoA) (EC 1.1.1.35), encoded by WP_083855813.1.
- 3-Oxodecanoyl-CoA + H+ + NADH <-> (S)-3-Hydroxydecanoyl-CoA + NAD+ in the cytosol. 3-hydroxyacyl-CoA dehydrogenase (3-oxodecanoyl-CoA) (EC 1.1.1.35), no gene assigned.
- (S)-3-Hydroxydecanoyl-CoA + NAD+ -> 3-Oxodecanoyl-CoA + H+ + NADH in the cytosol. 3-hydroxyacyl-CoA dehydrogenase (3-oxodecanoyl-CoA) (EC 1.1.1.35), encoded by WP_083855813.1.
- 3-Oxododecanoyl-CoA + H+ + NADH <-> (S)-3-Hydroxydodecanoyl-CoA + NAD+ in the cytosol. 3-hydroxyacyl-CoA dehydrogenase (3-oxododecanoyl-CoA) (EC 1.1.1.35), no gene assigned.
- (S)-3-Hydroxydodecanoyl-CoA + NAD+ -> 3-Oxododecanoyl-CoA + H+ + NADH in the cytosol. 3-hydroxyacyl-CoA dehydrogenase (3-oxododecanoyl-CoA) (EC 1.1.1.35), encoded by WP_083855813.1.

Genes: WP_017472181.1, WP_017472281.1, WP_017472282.1, WP_017473393.1, WP_017473394.1, WP_017470562.1, WP_083855813.1, WP_017470561.1, WP_017470513.1, WP_017470853.1, WP_026065186.1